# Rec114
Organism: Rattus norvegicus (translated from human by orthology)
Evidence: text mining, prediction, high-throughput screens or automatic expansion of pathway diagrams; not curated as such by hand
Identifier: D3ZB61

Text-mined or predicted regulation:
1. A0A8I5ZRK0 induces transcription of Rec114 [ExTRI; PMID 12815105]
2. Transcription factors without a cited paper, each regulates transcription of Rec114: A0A8I5ZMQ8, Foxa1, Tal1, Tfap2c [PAZAR, DoRothEA confidence D]; Hes1 [ReMap, DoRothEA confidence D]